L-isoleucine biosynthesis I (from threonine)

Organism: Brachypodium distachyon
Source: BrachypodiumCyc table of 20230103 (computationally predicted pathway/genome database)

Reactions in order:
1. L-threonine => (Z)-2-aminobutenoate + H2O (RXN-15122)
   enzyme: enzyme, encoded by Bradi1g11490, Bradi3g45427
2. (Z)-2-aminobutenoate => 2-iminobutanoate (RXN-15121; spontaneous)
3. 2-iminobutanoate + H2O => 2-oxobutanoate + ammonium (EC 3.5.99.10; RXN-15123; spontaneous)
   follows step 1
4. H+ + pyruvate + 2-oxobutanoate => (S)-2-aceto-2-hydroxybutanoate + CO2 (EC 2.2.1.6; ACETOOHBUTSYN-RXN)
   no enzyme is linked to this step in the database
   follows step 1
5. H+ + (S)-2-aceto-2-hydroxybutanoate + NADPH => (R)-2,3-dihydroxy-3-methylpentanoate + NADP+ (EC 1.1.1.86; ACETOOHBUTREDUCTOISOM-RXN)
   no enzyme is linked to this step in the database
6. (R)-2,3-dihydroxy-3-methylpentanoate => (3S)-3-methyl-2-oxopentanoate + H2O (EC 4.2.1.9; DIHYDROXYMETVALDEHYDRAT-RXN)
   no enzyme is linked to this step in the database
7. L-glutamate + (3S)-3-methyl-2-oxopentanoate => L-isoleucine + 2-oxoglutarate (EC 2.6.1.42; BRANCHED-CHAINAMINOTRANSFERILEU-RXN)
   no enzyme is linked to this step in the database

Genes (2): Bradi1g11490, Bradi3g45427

Identifier: ILEUSYN-PWY
Pathway class: L-isoleucine Biosynthesis
Part of: superpathway of branched chain amino acid biosynthesis; superpathway of L-isoleucine biosynthesis I; superpathway of isoleucine and valine biosynthesis
Linked pathways: L-threonine -> L-threonine biosynthesis
Evidence in the reference record: experimental

Summary (from the reference record of this pathway):
All three branched-chain amino acids, leucine, isoleucine and valine, are essential amino acids, which human and animals must obtain from their diet. The biosynthesis pathways in plants are largely inferred from microbial pathways. Valine and leucine are both derived from pyruvate. Their biosynthesis shares the same initial steps. On the other hand, isoleucine is derived from threonine. However, the isoleucine biosynthesis pathway is almost parallel to valine biosynthesis, except for its first step which involves a threonine deaminase. These two pathways share four common enzymes, each enzyme has dual substrate specificity. Many steps in the branched-chain amino acid biosynthesis pathways are commercially significant targets for herbicides. They include threonine deaminase, acetolactate synthase, and ketol-acid reductoisomerase. This pathway occurs in plastids.
